A KEGG organism pathway
Organism: Entomoplasma freundtii (Prokaryotes > Bacteria > Mycoplasmatota > Entomoplasma)
Derived from the reference map by orthology, which does not show that the pathway is active here.

Genes
mnmA (EFREU_v1c03750): tRNA 2-thiouridine(34) synthase MnmA [K00566; EC 2.8.1.13]
thiI (EFREU_v1c04240): thiamine biosynthesis protein ThiI [K03151; EC 2.8.1.4]

This pathway is Sulfur relay system - Entomoplasma freundtii.
KEGG pathway efr04122
Class: Genetic Information Processing > Folding, sorting and degradation

Ubiquitin and ubiquitin-like proteins (Ubls) are signalling messengers that control many cellular functions, such as cell proliferation, apoptosis, and DNA repair. It is suggested that Ub-protein modification evolved from prokaryotic sulfurtransfer systems. Molybdenum cofactor (Moco) and thiamin are sulfur-containing cofactors whose biosynthesis includes a key sulfur transfer step that uses unique sulfur carrier proteins, MoaD and ThiS. Ubiquitin, MoaD, and ThiS are all structurally related proteins whose C-termini are activated through adenylation by homologous E1-like enzymes. s2T biosynthesis may share similar chemistry with Moco and thiamin synthesis. In Saccharomyces cerevisiae, Urm1 and Uba4 function as part of a ubl protein conjugation system, though they have sequence homology to bacterial sulfur-transfer enzymes and the ability to function in sulfur transfer.
